# Wnt signaling pathway - Athene cunicularia (burrowing owl)
KEGG pathway acun04310
Organism: Athene cunicularia (burrowing owl) (Eukaryotes > Animals > Birds > Strigiformes)
Projected from a reference pathway through KEGG orthologs, so not all of it need apply to this organism.
Only part of this genome's gene assignments is listed here.
Class: Environmental Information Processing > Signal transduction

## Interactions and regulation (reference wiring, genes placed by orthology)
  RSPO1 group (RSPO1, RSPO2, RSPO3, RSPO4) is linked to LGR4/LGR5/LGR6 (relation type not given).
  RSPO1 group inhibits RNF43 and ZNRF3.
  ZNRF3 inhibits FZD3 group (FZD3, FZD4, FZD8, FZD5, FZD6, FZD7, FZD10, FZD9).
  FZD3 group acts indirectly on DVL3/DVL1.
  DVL3/DVL1 inhibits GSK3B.
  DVL3/DVL1 binds CSNK2A2/CSNK2A1.
  GSK3B inhibits CTNNB1 by phosphorylation.
  CTNNB1 activates TCF7/TCF7L2/LEF1.
  TCF7/TCF7L2/LEF1 induces expression of MYC, JUN, CCND1/CCND3, PPARD and MMP7.
  RNF43 inhibits FZD3 group.
  CER1 inhibits WNT2B group (WNT2B, WNT2, WNT3A, WNT3, WNT4, WNT5A, WNT5B, WNT6, WNT7B, WNT7A, WNT8B, WNT8A, WNT9A, WNT9B, WNT10A, WNT11, WNT16, 113486790 [WNT4], 113480098 [WNT11]).
  WNT2B group activates FZD3 group and LRP5/LRP6.
  LRP5/LRP6 binds FZD3 group.
  NOTUM inhibits WNT2B group.
  SERPINF1 inhibits LRP5/LRP6.
  SFRP1 group (SFRP1, SFRP2, FRZB, SFRP4, SFRP5) inhibits WNT2B group and FZD3 group.
  PRKACB binds PSEN1.
  PRKACB inhibits GSK3B.
  PRKACB phosphorylates CTNNB1.
  PSEN1 activates CTNNB1.
  CSNK1A1 binds AXIN1/AXIN2 and CTNNB1.
  AXIN1/AXIN2 binds 113490990 [CSNK1E], DVL3/DVL1, GSK3B, APC and CTNNB1.
  APC binds CTNNB1 and DVL3/DVL1.
  MAP3K7 phosphorylates NLK.
  NLK inhibits TCF7/TCF7L2/LEF1 by phosphorylation.
  SIRT1 inhibits CTNNB1.
  RUVBL1 binds TCF7/TCF7L2/LEF1 and CTNNB1.
  SMAD4 activates TCF7/TCF7L2/LEF1.
  CREBBP/EP300 binds TCF7/TCF7L2/LEF1.
  WIF1 inhibits WNT2B group.
  DKK2/DKK1 inhibits LRP5/LRP6.
  SOST inhibits LRP5/LRP6.
  BAMBI activates LRP5/LRP6 and FZD3 group by binding.
  BAMBI activates DVL3/DVL1.
  APCDD1/APCDD1L inhibits WNT2B group and LRP5/LRP6.
  NKD1 activates DVL3/DVL1.
  NKD1 inhibits DVL3/DVL1.
  DVL3/DVL1 acts indirectly on RAC1/RAC2/RAC3.
  DVL3/DVL1 binds VANGL1/VANGL2 and PRICKLE2/PRICKLE1.
  PRICKLE2/PRICKLE1 binds VANGL1/VANGL2.
  RAC1/RAC2/RAC3 activates MAPK10/MAPK8/MAPK9.
  SENP2 inhibits DVL3/DVL1.
  APC binds SKP1.
  SKP1 binds TBL1X/TBL1XR1.
  TBL1X/TBL1XR1 binds APC.
  TBL1X/TBL1XR1 ubiquitinates CTNNB1.
  SIAH1 binds CACYBP and CTNNB1.
  CACYBP binds SKP1.
  BTRC/FBXW11 ubiquitinates CTNNB1.
  BTRC/FBXW11 binds SKP1.
  SKP1 binds CUL1.
  CUL1 binds RBX1.
  CTNNBIP1 inhibits CTNNB1.
  CTBP1/CTBP2/113485141 [CTBP] inhibits TCF7/TCF7L2/LEF1.
  TLE3/TLE2 inhibits TCF7/TCF7L2/LEF1.
  113476639 [CTNND2] inhibits TCF7/TCF7L2/LEF1.
  RHOA/RHOC acts indirectly on MAPK10/MAPK8/MAPK9.
  RHOA/RHOC dissociates from DAAM2/DAAM1.
  RHOA/RHOC activates ROCK2.
  DAAM2/DAAM1 binds DVL3/DVL1.
  WNT11/113480098 [WNT11] activates FZD3 group.
  FZD3 group binds GPC4, ROR1/ROR2 and RYK.
  INVS binds DVL3/DVL1.
  WNT5A/WNT5B activates FZD3 group.
  FZD3 group acts indirectly on PLCB1/PLCB4/PLCB2.
  PLCB1/PLCB4/PLCB2 is linked to CAMK2D/CAMK2G/CAMK2A, PPP3CA group (PPP3CA, PPP3CB, PPP3CC, PPP3R1) and PRKCA/PRKCB via Calcium cation.
  PPP3CA group dephosphorylates NFATC1/NFATC2/NFATC3.

## Genes
  WNT2B (113488894): protein Wnt-2b isoform X1 [K00182]
  WNT2 (113491227): protein Wnt-2 [K00182]
  WNT3A (113476678): protein Wnt-3a [K00312]
  WNT3 (113489202): proto-oncogene Wnt-3 [K00312]
  113486790: protein Wnt-4-like [K00408]
  WNT4 (113487831): protein Wnt-4 [K00408]
  WNT5A (113484834): protein Wnt-5a [K00444]
  WNT5B (113491596): protein Wnt-5b [K00444]
  WNT6 (113482396): protein Wnt-6 isoform X1 [K00445]
  WNT7B (113475861): protein Wnt-7b [K00572]
  WNT7A (113484979): protein Wnt-7a [K00572]
  WNT8B (113481529): protein Wnt-8b [K00714]
  WNT8A (113485446): protein Wnt-8a [K00714]
  WNT9A (113476677): protein Wnt-9a [K01064]
  WNT9B (113489203): protein Wnt-9b [K01064]
  WNT10A (113482131): protein Wnt-10a [K01357]
  113480098: protein Wnt-11b-like [K01384]
  WNT11 (113486194): protein Wnt-11 [K01384]
  MMP7 (113477035): matrilysin [K01397; EC 3.4.24.23]
  WNT16 (113491231): protein Wnt-16 [K01558]
  CER1 (113490136): cerberus 1 [K01645]
  WIF1 (113491214): WNT inhibitory factor 1 [K01691]
  APC (113489551): adenomatous polyposis coli protein isoform X1 [K02085]
  CTNNB1 (113476513): catenin beta-1 isoform X1 [K02105]
  AXIN1 (113485942): axin 1 [K02157]
  DKK2 (113479842): dickkopf 1/2/4 [K02165]
  DKK1 (113481830): dickkopf 1/2/4 [K02165]
  SFRP1 (113488056): secreted frizzled-related protein 1 [K02166]
  SFRP2 (113479697): secreted frizzled-related protein 2 [K02176]
  SFRP4 (113477507): secreted frizzled-related protein 4 [K02185]
  SFRP5 (113481508): secreted frizzled-related protein 5 [K02222]
  FZD3 (113478486): frizzled-3 [K02329]
  DVL3 (113483491): segment polarity protein dishevelled homolog DVL-3 isoform X1 [K02353]
  DVL1 (113487790): segment polarity protein dishevelled homolog DVL-1 [K02353]
  FZD4 (113483252): frizzled-4 [K02354]
  FZD8 (113477222): frizzled-8 [K02375]
  FZD5 (113482522): frizzled-5 [K02375]
  FZD6 (113476659): frizzled-6 [K02376]
  FZD7 (113482562): frizzled-7 [K02432]
  TCF7 (113485114): transcription factor 7 [K02620]
  PRKCA (113486719): protein kinase C alpha type [K02677; EC 2.7.11.13]
  FZD10 (113486304): frizzled-10 [K02842]
  FZD9 (113487130): frizzled-9 [K02842]
  LRP5 (113481166): low-density lipoprotein receptor-related protein 5 isoform X1 [K03068]
  LRP6 (113491157): low-density lipoprotein receptor-related protein 6 isoform X1 [K03068]
  GSK3B (113479281): glycogen synthase kinase-3 beta [K03083; EC 2.7.11.26]
  SKP1 (113485113): S-phase kinase-associated protein 1 [K03094]
  CSNK2A2 (113484410): casein kinase II subunit alpha' [K03097; EC 2.7.11.1]
  CSNK2A1 (113487710): casein kinase II subunit alpha [K03097; EC 2.7.11.1]
  NKD1 (113484539): naked cuticle [K03213]
  SENP2 (113483744): sentrin-specific protease 2 [K03345; EC 3.4.22.68]
  CUL1 (113477562): cullin 1 [K03347]
  BTRC (113481483): F-box/WD repeat-containing protein 1A isoform X1 [K03362]
  FBXW11 (113485119): F-box/WD repeat-containing protein 11 isoform X1 [K03362]
  RBX1 (113488055): E3 ubiquitin-protein ligase RBX1 [K03868; EC 2.3.2.32]
  LGR5 (113491338): leucine-rich repeat-containing G protein-coupled receptor 5 [K04308]
  LGR4 (113481236): leucine-rich repeat-containing G protein-coupled receptor 4 [K04309]
  PRKACB (113482753): cAMP-dependent protein kinase catalytic subunit beta isoform X1 [K04345; EC 2.7.11.11]
  PPP3CA (113479547): serine/threonine-protein phosphatase 2B catalytic subunit alpha isoform [K04348; EC 3.1.3.16]
  PPP3CB (113481752): serine/threonine-protein phosphatase 2B catalytic subunit beta isoform isoform X1 [K04348; EC 3.1.3.16]
  PPP3CC (113490863): serine/threonine-protein phosphatase 2B catalytic subunit gamma isoform isoform X1 [K04348; EC 3.1.3.16]
  MYC (113476188): myc proto-oncogene protein [K04377]
  AXIN2 (113486959): axin 2 [K04385]
  RAC1 (113485871): ras-related C3 botulinum toxin substrate 1 [K04392]
  MAP3K7 (113478050): mitogen-activated protein kinase kinase kinase 7 isoform X1 [K04427; EC 2.7.11.25]
  MAPK10 (113479790): mitogen-activated protein kinase 10 isoform X1 [K04440; EC 2.7.11.24]
  MAPK8 (113481395): mitogen-activated protein kinase 8 isoform X1 [K04440; EC 2.7.11.24]
  MAPK9 (113485089): mitogen-activated protein kinase 9 isoform X1 [K04440; EC 2.7.11.24]
  NFATC1 (113477100): nuclear factor of activated T-cells, cytoplasmic 1 isoform X1 [K04446]
  JUN (113482645): transcription factor AP-1 [K04448]
  NLK (113487042): serine/threonine-protein kinase NLK isoform X1 [K04468; EC 2.7.11.24]
  TCF7L2 (113481635): transcription factor 7-like 2 isoform X1 [K04491]
  LEF1 (113479673): lymphoid enhancer-binding factor 1 [K04492]
  CTNNBIP1 (113487911): beta-catenin-interacting protein 1 (inhibitor of beta-catenin and Tcf-4) [K04493]
  CTBP1 (113479121): C-terminal-binding protein 1 isoform X1 [K04496; EC 1.1.1.428]
  CTBP2 (113481429): C-terminal-binding protein 2 isoform X1 [K04496; EC 1.1.1.428]
  113485141: LOW QUALITY PROTEIN: C-terminal-binding protein 2-like [K04496; EC 1.1.1.428]
  TLE3 (113483983): LOW QUALITY PROTEIN: transducin-like enhancer protein 3 [K04497]
  TLE2 (113489324): LOW QUALITY PROTEIN: transducin-like enhancer protein 2 [K04497]
  CREBBP (113485808): CREB-binding protein [K04498; EC 2.3.1.48]
  EP300 (113490095): histone acetyltransferase p300 isoform X1 [K04498; EC 2.3.1.48]
  RUVBL1 (113484842): RuvB-like protein 1 [K04499; EC 5.6.2.4]
  SMAD4 (113490495): mothers against decapentaplegic homolog 4 [K04501]
  CCND1 (113481227): G1/S-specific cyclin-D1 [K04503]
  PPARD (113488970): peroxisome proliferator-activated receptor delta [K04504]
  PSEN1 (113480611): presenilin-1 isoform X1 [K04505; EC 3.4.23.-]
  SIAH1 (113484277): E3 ubiquitin-protein ligase SIAH1 [K04506; EC 2.3.2.27]
  CACYBP (113482913): calcyclin binding protein [K04507]
  TBL1X (113475929): transducin (beta)-like 1 [K04508]
  TBL1XR1 (113483269): transducin (beta)-like 1 [K04508]
  VANGL1 (113482392): vang-like [K04510]
  VANGL2 (113488613): vang-like [K04510]
  PRICKLE2 (113484749): prickle [K04511]
  PRICKLE1 (113491529): prickle [K04511]
  DAAM2 (113478059): dishevelled associated activator of morphogenesis [K04512]
  DAAM1 (113480454): dishevelled associated activator of morphogenesis [K04512]
  RHOA (113485019): transforming protein RhoA [K04513]
  RHOC (113488804): rho-related GTP-binding protein RhoC [K04513]
  CAMK2D (113479615): calcium/calmodulin-dependent protein kinase type II subunit delta isoform X1 [K04515; EC 2.7.11.17]
  CAMK2G (113481572): calcium/calmodulin-dependent protein kinase type II subunit gamma isoform X1 [K04515; EC 2.7.11.17]
  CAMK2A (113485161): calcium/calmodulin-dependent protein kinase type II subunit alpha isoform X1 [K04515; EC 2.7.11.17]
  CELSR1 (113491343): cadherin EGF LAG seven-pass G-type receptor 1 isoform X1 [K04600]
  CELSR3 (113484759): cadherin EGF LAG seven-pass G-type receptor 3 isoform X1 [K04602]
  ROR1 (113483113): inactive tyrosine-protein kinase transmembrane receptor ROR1 [K05122; EC 2.7.10.1]
  ROR2 (113490151): tyrosine-protein kinase transmembrane receptor ROR2 isoform X1 [K05123; EC 2.7.10.1]
  RYK (113483736): tyrosine-protein kinase RYK isoform X1 [K05128; EC 2.7.10.1]
  PLCB1 (113477996): 1-phosphatidylinositol 4,5-bisphosphate phosphodiesterase beta-1 [K05858; EC 3.1.4.11]
  PLCB4 (113478160): 1-phosphatidylinositol 4,5-bisphosphate phosphodiesterase beta-4 isoform X1 [K05858; EC 3.1.4.11]
  PLCB2 (113481004): 1-phosphatidylinositol 4,5-bisphosphate phosphodiesterase beta-2 [K05858; EC 3.1.4.11]
  PPP3R1 (113478143): calcineurin subunit B type 1 isoform X1 [K06268]
  RAC2 (113490117): ras-related C3 botulinum toxin substrate 2 [K07860]
  RAC3 (113486843): ras-related C3 botulinum toxin substrate 3 [K07861]
  GPC4 (113480101): glypican 4 [K08110]
  LGR6 (113489047): leucine-rich repeat-containing G protein-coupled receptor 6 [K08399]
  CSNK1A1 (113485069): casein kinase I isoform X1 [K08957; EC 2.7.11.1]
  113490990: casein kinase I [K08960; EC 2.7.11.1]
  CCND3 (113488829): G1/S-specific cyclin-D3 [K10152]
  BAMBI (113477349): BMP and activin membrane-bound inhibitor [K10162]
  SIRT1 (113481816): NAD-dependent protein deacetylase sirtuin-1 [K11411; EC 2.3.1.286]
  RNF43 (113487229): E3 ubiquitin-protein ligase RNF43 [K15694; EC 2.3.2.27]
  ZNRF3 (113486088): E3 ubiquitin-protein ligase ZNRF3 [K16273; EC 2.3.2.27]
  SOST (113489255): sclerostin [K16834]
  NFATC2 (113487551): nuclear factor of activated T-cells, cytoplasmic 2 [K17332]
  NFATC3 (113484543): nuclear factor of activated T-cells, cytoplasmic 3 [K17333]
  ROCK2 (113477643): rho-associated protein kinase 2 isoform X1 [K17388; EC 2.7.11.39]
  RSPO1 (113488152): R-spondin 1 [K19471]
  SERPINF1 (113487127): pigment epithelium-derived factor [K19614]
  INVS (113476991): inversin [K19626]
  PRKCB (113485934): protein kinase C beta type [K19662; EC 2.7.11.13]
  NOTUM (113486985): O-palmitoleoyl-L-serine hydrolase [K19882; EC 3.1.1.98]
  ANKRD6 (113478552): ankyrin repeat domain-containing protein 6 [K21435]
  CCN4 (113477238): WNT1-inducible-signaling pathway protein 1 isoform X1 [K22471]
  RSPO2 (113477291): R-spondin 2 [K23097]
  RSPO3 (113477852): R-spondin 3 [K23098]
  RSPO4 (113487685): R-spondin 4 [K23099]
  CBY1 (113491139): protein chibby 1 [K23402]
  113476639: catenin delta-2 [K23491]
  SMAD3 (113484131): mothers against decapentaplegic homolog 3 [K23605]
  FRZB (113482410): secreted frizzled-related protein 3 [K25481]
  CCDC88C (113480592): protein Daple [K25811]
  APCDD1 (113476968): protein APCDD1 [K25812]
  APCDD1L (113487625): protein APCDD1 [K25812]
  MCC (113489553): colorectal mutant cancer protein [K26734]
